Redox Metabolism in Jiangella alkaliphila DSM 45079
Subsystem of EMBL GEMs Jiangella alkaliphila DSM 45079, a genome-scale metabolic model of Jiangella alkaliphila DSM 45079. It holds 3 reactions and 3 genes.
The model file names no subsystems; reactions are grouped by the subsystem or pathway that their identifiers have in BiGG, VMH, KEGG or MetaCyc, so a group may be only a fragment of its pathway.

- Formaldehyde + H2O + Nicotinamide adenine dinucleotide -> Formate + 2 H+ + Nicotinamide adenine dinucleotide - reduced in the cytosol. Aldehyde dehydrogenase  formaldehyde  NAD (EC 1.2.1.46), encoded by WP_046768660.1 or WP_046771532.1.
- Mycothiol (reduced) + Bimane -> 2 H+ + Bimane conjugated mycothiol (mtb) in the cytosol. BMNMSHS, no gene assigned.
- ATP + L-Cysteine + 1D-myo-inositol 2-deoxy-D-glucopyranoside -> AMP + 2 H+ + Diphosphate + Cys-1D-myo-inositol 2-deoxy-D-glucopyranoside in the cytosol. Cys-1D-myo-inositol 2-deoxy-D-glucopyranoside synthase, encoded by WP_083421352.1.

Genes: WP_046768660.1, WP_046771532.1, WP_083421352.1